Vesicle trafficking > post-Golgi trafficking > clathrin coated vesicle (CCV) machinery > AP-4 vacuole cargo adaptor complex > medium subunit mu (AP4M)
Lactuca sativa, MapMan bin assignment (PLAZA 5.0)

Identifier: 22.3.1.5.3
Parent bin: Vesicle trafficking > post-Golgi trafficking > clathrin coated vesicle (CCV) machinery > AP-4 vacuole cargo adaptor complex

Genes assigned to this bin (1):
- Lsat_1_v5_gn_6_25621
